Organism: Quercus lobata
Source: MapMan bin assignment (PLAZA 5.0)

Genes assigned to this bin (1):
- QL09p021203

MapMan bin: Solute transport > primary active transport > V-type ATPase complex > peripheral V1 subcomplex > subunit H
Identifier: 24.1.1.2.8
Parent bin: Solute transport > primary active transport > V-type ATPase complex > peripheral V1 subcomplex
